Organism: Chromochloris zofingiensis
Source: CzofingiensisCyc enzyme list, placed on PMN pathways by enzyme name (computationally predicted pathway/genome database)

Steps:
1. thiamine + ATP => H+ + thiamine diphosphate + AMP (EC 2.7.6.2)
   enzyme: thiamine pyrophosphokinase, encoded by Cz08g32180, Cz06g24070

Genes (2): Cz08g32180, Cz06g24070

The pathway described above is: thiamine salvage III

Identifier: PWY-6898
Synonyms: thiamin salvage III
Pathway class: Thiamine Diphosphate Salvage
Evidence in the reference record: computational
